Naphthalene degradation - Scandinavium goeteborgense
KEGG pathway sgoe00626
Organism: Scandinavium goeteborgense (Prokaryotes > Bacteria > Enterobacteria > Scandinavium)
Projected from a reference pathway through KEGG orthologs, so not all of it need apply to this organism.
Class: Metabolism > Xenobiotics biodegradation and metabolism

Reactions:
  1-Hydroxymethylnaphthalene => 1-Naphthaldehyde. 1-Hydroxymethylnaphthalene + NAD+ <=> 1-Naphthaldehyde + NADH + H+ (R06917, EC 1.1.1.1). Catalysed by alcohol dehydrogenase: fucO (A8O29_022150); S-(hydroxymethyl)glutathione dehydrogenase / alcohol dehydrogenase: A8O29_010765; acetaldehyde dehydrogenase / alcohol dehydrogenase: adhE (A8O29_009995); alcohol dehydrogenase, propanol-preferring: adhP (A8O29_011730).
  (2-Naphthyl)methanol => 2-Naphthaldehyde. (2-Naphthyl)methanol + NAD+ <=> 2-Naphthaldehyde + NADH + H+ (R06927, EC 1.1.1.1). Catalysed by alcohol dehydrogenase: fucO; S-(hydroxymethyl)glutathione dehydrogenase / alcohol dehydrogenase: A8O29_010765; acetaldehyde dehydrogenase / alcohol dehydrogenase: adhE; alcohol dehydrogenase, propanol-preferring: adhP.
